Pyridoxal 5'-phosphate biosynthesis in Pseudarthrobacter siccitolerans

Class: Cofactor biosynthesis. Proteins placed by automatic annotation (unreviewed entries).

Member: pyridoxal 5'-phosphate synthase (glutamine hydrolyzing) (EC 4.3.3.6). Genes: pdxS (ARTSIC4J27_1902, A0A024H257)
  aldehydo-D-ribose 5-phosphate + D-glyceraldehyde 3-phosphate + L-glutamine = pyridoxal 5'-phosphate + L-glutamate + phosphate + 3 H2O + H(+) [RHEA:31507]
Member: pyridoxal 5'-phosphate synthase (glutamine hydrolyzing) (EC 4.3.3.6); glutaminase (EC 3.5.1.2). Genes: pdxT (ARTSIC4J27_1907, A0A024H264)
  aldehydo-D-ribose 5-phosphate + D-glyceraldehyde 3-phosphate + L-glutamine = pyridoxal 5'-phosphate + L-glutamate + phosphate + 3 H2O + H(+) [RHEA:31507]
  L-glutamine + H2O = L-glutamate + NH4(+) [RHEA:15889]
